One subsystem of EMBL GEMs Planococcus antarcticus DSM 14505, a genome-scale metabolic model of Planococcus antarcticus DSM 14505: 85 reactions and 68 genes.
The model file names no subsystems; reactions are grouped by the subsystem or pathway that their identifiers have in BiGG, VMH, KEGG or MetaCyc, so a group may be only a fragment of its pathway.

- H+ + NADH + 2-Dehydro-D-gluconate -> D-Gluconate + NAD+ in the cytosol. 2-dehydro-D-gluconate reductase (NADH), encoded by WP_065536460.1.
- 5-Dehydro-D-gluconate + H+ + NADPH <-> D-Gluconate + NADP+ in the cytosol. 5-dehydro-D-gluconate reductase (EC 1.1.1.69), encoded by WP_065536231.1 or WP_065537386.1.
- ATP + D-Gluconate -> 6-Phospho-D-gluconate + ADP + H+ in the cytosol. Gluconokinase (EC 2.7.1.12), encoded by WP_065536382.1.
- H+ + NADPH + 2-Dehydro-D-gluconate -> D-Gluconate + NADP+ in the cytosol. 2-dehydro-D-gluconate reductase (NADPH) (EC 1.1.1.215), encoded by WP_065536460.1.
- Methanol + NAD+ <-> Formaldehyde + H+ + NADH in the cytosol. Alcohol dehydrogenase (methanol) (EC 1.1.1.244), encoded by WP_065537385.1.
- D-Glyceraldehyde + H+ + NADH <-> Glycerol + NAD+ in the cytosol. Alcohol dehydrogenase (glycerol) (EC 1.1.1.72), encoded by WP_065537385.1.
- Glycerol + NAD+ -> Dihydroxyacetone + H+ + NADH in the cytosol. Glycerol dehydrogenase (EC 1.1.1.6), encoded by WP_065536916.1.
- ATP + Glycerol -> ADP + Glycerol 3-phosphate + H+ in the cytosol. Glycerol kinase (EC 2.7.1.30), encoded by WP_006831341.1.
- Glycerol 3-phosphate + H2O -> Glycerol + Phosphate in the cytosol. Glycerol-3-phosphatase (EC 3.1.3.21), encoded by WP_006830601.1.
- NAD+ + Butanol <-> Butanal + H+ + NADH in the cytosol. Alcohol dehydrogenase (butanol) (EC 1.1.1, 1.1.1.-), encoded by WP_065537385.1.
- Butanal + H2O + NAD+ -> Butyrate (n-C4:0) + 2 H+ + NADH in the cytosol. Aldehyde dehydrogenase (butanal, NAD), encoded by WP_006830302.1 or WP_065536878.1.
- Butanal + H2O + Ferredoxin (oxidized form 4:2) <-> Butyrate (n-C4:0) + 3 H+ + Ferredoxin (reduced form 4:2) in the cytosol. Butyraldehyde:ferredoxin oxidoreductase, no gene assigned.
- 4-Methyl-2-oxopentanoate + CoA + Ferredoxin (oxidized form 4:2) <-> CO2 + H+ + Isovaleryl-CoA + Ferredoxin (reduced form 4:2) in the cytosol. 4-methyl-2-oxopentaoate dehydrogenase (ferredoxin), no gene assigned.
- Succinyl-CoA + 3-Methylbutanoic acid <-> Succinate + Isovaleryl-CoA in the cytosol. 3-oxoacid CoA-transferase (Succinyl-CoA: 3-methylbutanoate), encoded by WP_006829341.1.
- Propanoyl-CoA + Succinate -> Propionate (n-C3:0) + Succinyl-CoA in the cytosol. Propanoyl-CoA: succinate CoA-transferase (EC 2.8.3.1), encoded by WP_065536486.1 or WP_065536488.1.
- Succinyl-CoA -> (S)-Methylmalonyl-CoA in the cytosol. Methylmalonyl-CoA mutase, encoded by WP_006831452.1.
- (R)-Methylmalonyl-CoA <-> (S)-Methylmalonyl-CoA in the cytosol. Methylmalonyl-CoA epimerase (EC 5.1.99.1), encoded by WP_006831448.1.
- Succinyl-CoA -> (R)-Methylmalonyl-CoA in the cytosol. Methylmalonyl-CoA mutase (EC 5.4.99.2), encoded by WP_006831452.1 or (WP_006831452.1 and WP_006831453.1).
- H2O + NADP+ + Propanal -> 2 H+ + NADPH + Propionate (n-C3:0) in the cytosol. Aldehyde dehydrogenase (propanal, NADP), encoded by WP_006829086.1.
- Allantoate + 2 H+ + 2 H2O -> CO2 + 2 Ammonium + (-)-Ureidoglycolate in the cytosol. Allantoate amidohydrolase (EC 3.5.3.9), encoded by WP_006829474.1 or WP_065537236.1.
- N-Acetyl-D-mannosamine + ATP -> N-Acetyl-D-mannosamine 6-phosphate + ADP + H+ in the cytosol. N-acetyl-D-mannosamine kinase (EC 2.7.1.60), encoded by WP_006828449.1.
- N-Acetyl-D-mannosamine 6-phosphate <-> N-Acetyl-D-glucosamine 6-phosphate in the cytosol. N-acetylmannosamine 6-phosphate epimerase (EC 5.1.3.9), no gene assigned.
- N-Acetyl-D-glucosamine 6-phosphate + H2O -> Acetate + D-Glucosamine 6-phosphate in the cytosol. N-acetylglucosamine-6-phosphate deacetylase (EC 3.5.1.25), encoded by WP_065537293.1.
- D-Glucosamine 6-phosphate + H2O -> D-Fructose 6-phosphate + Ammonium in the cytosol. Glucosamine-6-phosphate deaminase (EC 3.5.99.6), encoded by WP_065537292.1.
- D-Fructose 6-phosphate + H2O -> D-Fructose + Phosphate in the cytosol. D-fructose 6-phosphate phosphatase, encoded by WP_006830601.1.
- ATP + D-Fructose -> ADP + D-Fructose 6-phosphate + H+ in the cytosol. Hexokinase (D-fructose:ATP) (EC 2.7.1.4), encoded by WP_065536513.1.
- D-Mannose 6-phosphate <-> D-Fructose 6-phosphate in the cytosol. Mannose-6-phosphate isomerase (EC 5.3.1.8), encoded by WP_006830523.1 or WP_065536667.1.
- D Arabinose <-> D-Ribulose in the cytosol. L-fucose isomerase (EC 5.3.1.3), encoded by WP_006829774.1.
- L-Arginine + H2O -> L-Citrulline + Ammonium in the cytosol. Arginine deiminase (EC 3.5.3.6), encoded by WP_065536255.1.
- H2O + Cyclic diguanosine monophosphate -> H+ + 5-Phosphoguanylyl(3->5)guanosine in the cytosol. 3,5-cyclic-nucleotide phosphodiesterase, encoded by WP_006829255.1 or WP_006830495.1 or WP_065536299.1 or WP_065536387.1 or WP_065536498.1 or WP_065537130.1.
- Cytidine + H2O -> Cytosine + D-Ribose in the cytosol. Cytidine hydrolase (EC 3.2.2.8), encoded by WP_065536360.1.
- ATP + D-Ribose -> ADP + H+ + Alpha-D-Ribose 5-phosphate in the cytosol. Ribokinase (EC 2.7.1.15), encoded by WP_006828982.1 or WP_006830105.1.
- Alpha-D-Ribose 1-phosphate <-> Alpha-D-Ribose 5-phosphate in the cytosol. Phosphopentomutase (EC 5.4.2, 5.4.2.2, 5.4.2.7), encoded by WP_006829825.1.
- H2O + Alpha-D-Ribose 5-phosphate -> Phosphate + D-Ribose in the cytosol. Ribose 5-phosphate phosphatase, encoded by WP_006830601.1.
- 2-Dehydro-3-deoxy-D-gluconate + ATP -> 2-Dehydro-3-deoxy-D-gluconate 6-phosphate + ADP + H+ in the cytosol. 2-dehydro-3-deoxygluconokinase (EC 2.7.1.45), encoded by WP_006829539.1.
- ATP + Deoxyribose -> 2-Deoxy-D-ribose 5-phosphate + ADP + H+ in the cytosol. Deoxyribokinase (EC 2.7.1.15), encoded by WP_006828982.1 or WP_006830105.1.
- 2-Deoxy-D-ribose 5-phosphate -> Acetaldehyde + Glyceraldehyde 3-phosphate in the cytosol. Deoxyribose-phosphate aldolase (EC 4.1.2.4), encoded by WP_065536999.1.
- Acetaldehyde + H2O + NAD+ -> Acetate + 2 H+ + NADH in the cytosol. Aldehyde dehydrogenase (acetaldehyde, NAD) (EC 1.2.1.5), encoded by WP_006829086.1 or WP_006829152.1 or WP_006830302.1 or WP_065536878.1.
- Acetaldehyde + H2O + NADP+ -> Acetate + 2 H+ + NADPH in the cytosol. Aldehyde dehydrogenase (acetaldehyde, NADP) (EC 1.2.1.5), encoded by WP_006829086.1.
- 2-Dehydro-3-deoxy-D-galactonate 6-phosphate <-> Glyceraldehyde 3-phosphate + Pyruvate in the cytosol. 2-dehydro-3-deoxy-6-phosphogalactonate aldolase (EC 4.1.2.55), no gene assigned.
- D-Tagatose 1,6-biphosphate <-> Dihydroxyacetone phosphate + Glyceraldehyde 3-phosphate in the cytosol. Tagatose-bisphosphate aldolase (EC 4.1.2.40), no gene assigned.
- Dihydroxyacetone phosphate + H2O -> Dihydroxyacetone + Phosphate in the cytosol. Alkaline phosphatase (EC 3.1.3.2), encoded by WP_065536371.1.
- 2-Deoxy-D-ribose 1-phosphate <-> 2-Deoxy-D-ribose 5-phosphate in the cytosol. Phosphopentomutase 2 (deoxyribose) (EC 5.4.2.7), encoded by WP_006829825.1.
- ATP + D-Fructose 1-phosphate -> ADP + D-Fructose 1,6-bisphosphate + H+ in the cytosol. Fructose-1-phosphate kinase (EC 2.7.1.56), encoded by WP_065536887.1.
- D-Galactarate -> 5-Dehydro-4-deoxy-D-glucarate + H2O in the cytosol. Galactarate dehydratase (EC 4.2.1.42), no gene assigned.
- 5-Dehydro-4-deoxy-D-glucarate -> 2-Hydroxy-3-oxopropanoate + Pyruvate in the cytosol. 5-dehydro-4-deoxyglucarate aldolase (EC 4.1.2.20), encoded by WP_065537387.1.
- Hydroxypyruvate <-> 2-Hydroxy-3-oxopropanoate in the cytosol. Hydroxypyruvate isomerase (EC 5.3.1.22), no gene assigned.
- D-Galactonate -> 2-Dehydro-3-deoxy-D-galactonate + H2O in the cytosol. Galactonate dehydratase (EC 4.2.1.6), encoded by WP_006829541.1.
- 2-Dehydro-3-deoxy-D-galactonate + ATP -> 2-Dehydro-3-deoxy-D-galactonate 6-phosphate + ADP + H+ in the cytosol. 2-dehydro-3-deoxygalactonokinase (EC 2.7.1.58), no gene assigned.
- H2O + Melibiose -> D-Galactose + D-Glucose in the cytosol. A-galactosidase (melibiose) (EC 3.2.1.22), encoded by WP_065537273.1.
- ATP + D-Galactose <-> ADP + Alpha-D-Galactose 1-phosphate + H+ in the cytosol. Galactokinase (EC 2.7.1.6), encoded by WP_006831560.1.
- Galactitol 1-phosphate + NAD+ <-> H+ + NADH + D-Tagatose 6-phosphate in the cytosol. Galactitol-1-phosphate dehydrogenase (EC 1.1.1.251, 1.1.1.), no gene assigned.
- ATP + D-Tagatose 6-phosphate -> ADP + H+ + D-Tagatose 1,6-biphosphate in the cytosol. Phosphofructokinase (EC 2.7.1.56), encoded by WP_006830029.1.
- H+ + Hydroxypyruvate + NADH -> (R)-Glycerate + NAD+ in the cytosol. Hydroxypyruvate reductase (NADH) (EC 1.1.1.81), encoded by WP_065536460.1.
- H+ + Hydroxypyruvate + NADPH -> (R)-Glycerate + NADP+ in the cytosol. Hydroxypyruvate reductase (NADPH) (EC 1.1.1.81), encoded by WP_065536460.1.
- Myo-Inositol + NADP+ <-> H+ + NADPH + 2-Inosose in the cytosol. Ketoinositol reductase, no gene assigned.
- H2O + Lactose -> D-Galactose + D-Glucose in the cytosol. B-galactosidase (EC 3.2.1.23), encoded by WP_065537272.1.
- H2O + L-Lactaldehyde + NAD+ -> 2 H+ + L-Lactate + NADH in the cytosol. Lactaldehyde dehydrogenase (EC 1.2.1.22), encoded by WP_006829086.1 or WP_006830087.1 or WP_006830302.1 or WP_065536878.1.
- D-Malate + NAD+ -> CO2 + NADH + Pyruvate in the cytosol. Malate decarboxylating oxidoreductase (decarboxylating) (EC 1.1.1.83), encoded by WP_006830300.1.
- H2O + Maltoheptaose -> D-Glucose + Maltohexaose in the cytosol. Maltodextrin glucosidase (maltoheptaose) (EC 3.2.1.20), encoded by WP_006828590.1 or WP_006829752.1.
- H2O + Maltohexaose -> D-Glucose + Maltopentaose in the cytosol. Maltodextrin glucosidase (maltohexaose) (EC 3.2.1.20), encoded by WP_006828590.1 or WP_006829752.1.
- H2O + Maltopentaose -> D-Glucose + Maltotetraose in the cytosol. Maltodextrin glucosidase (maltopentaose) (EC 3.2.1.74), encoded by WP_006828590.1 or WP_006829752.1.
- H2O + Maltotetraose -> D-Glucose + Maltotriose in the cytosol. Maltodextrin glucosidase (maltotetraose), encoded by WP_006828590.1 or WP_006829752.1.
- H2O + Maltotriose -> D-Glucose + Maltose in the cytosol. Maltodextrin glucosidase (maltotriose) (EC 3.2.1.20), encoded by WP_006828590.1 or WP_006829752.1.
- H+ + NADPH + O2 + Phenylacetyl-CoA -> H2O + NADP+ + Ring 1,2-epoxyphenylacetyl-CoA in the cytosol. Ring 1,2-phenylacetyl-CoA epoxidase (NADPH), no gene assigned.
- Ring 1,2-epoxyphenylacetyl-CoA <-> 2-oxepin-2(3H)-ylideneacetyl-CoA in the cytosol. Ring 1,2-epoxyphenylacetyl-CoA isomerase (oxepin-CoA forming), encoded by WP_006828360.1.
- 2-oxepin-2(3H)-ylideneacetyl-CoA + 2 H2O + NADP+ -> 3-oxo-5,6-dehydrosuberyl-CoA + 2 H+ + NADPH in the cytosol. Oxepin-CoA hydrolase/ 3-oxo-5,6-dehydrosuberyl-CoA semialdehyde dehydrogenase (NADP+), no gene assigned.
- 3-oxo-5,6-dehydrosuberyl-CoA + CoA -> 2,3-dehydroadipyl-CoA + Acetyl-CoA in the cytosol. 3-oxo-5,6-dehydrosuberyl-CoA thiolase (EC 2.3.1.223), no gene assigned.
- 2,3-dehydroadipyl-CoA + H2O <-> (3S)-3-Hydroxyadipyl-CoA in the cytosol. 2,3-dehydroadipyl-CoA hydratase (EC 4.2.1.17), encoded by WP_006828360.1.
- (3S)-3-Hydroxyadipyl-CoA + NAD+ <-> H+ + NADH + 3-Oxoadipyl-CoA in the cytosol. 3-hydroxyadipyl-CoA dehydrogenase (NAD+) (EC 1.1.1.35), encoded by WP_065536692.1.
- 2-Phosphoglycolate + H2O -> Glycolate + Phosphate in the cytosol. Phosphoglycolate phosphatase (EC 3.1.3.18), encoded by WP_006828104.1 or WP_006831099.1 or WP_065537125.1.
- Glycolate + Menaquinone 8 -> Glyoxylate + Menaquinol 8 in the cytosol. Glycolate oxidase, no gene assigned.
- D-Glucose 1-phosphate <-> D-Glucose 6-phosphate in the cytosol. Phosphoglucomutase (EC 5.4.2.5), encoded by WP_065536304.1.
- D-Glucose 6-phosphate + UDPglucose -> H+ + Alpha,alpha'-Trehalose 6-phosphate + UDP in the cytosol. Alpha,alpha-trehalose-phosphate synthase (UDP-forming) (EC 2.4.1.15), no gene assigned.
- H2O + Alpha,alpha'-Trehalose 6-phosphate -> D-Glucose 6-phosphate + D-Glucose in the cytosol. Trehalose-6-phosphate hydrolase (EC 3.2.1.93), encoded by WP_006828590.1.
- D-Mannose 1-phosphate <-> D-Mannose 6-phosphate in the cytosol. Phosphomannomutase (EC 5.4.2.8), encoded by WP_006828340.1.
- H2O + D-Mannose 6-phosphate -> D-Mannose + Phosphate in the cytosol. Mannose 6-phosphate phosphatase, encoded by WP_006830601.1 or WP_065537102.1.
- ATP + D-Mannose -> ADP + H+ + D-Mannose 6-phosphate in the cytosol. Hexokinase (D-mannose:ATP) (EC 2.7.1.7), no gene assigned.
- H2O + Sucrose -> D-Fructose + D-Glucose in the cytosol. Sucrose hydrolyzing enzyme (EC 3.2.1.48), encoded by WP_006828590.1 or WP_006829274.1.
- UDPglucose <-> UDPgalactose in the cytosol. UDPglucose 4-epimerase (EC 5.1.3.2), encoded by WP_065536588.1 or WP_065536622.1 or WP_065536707.1 or WP_065537213.1.
- H2O + Uridine -> D-Ribose + Uracil in the cytosol. Uridine hydrolase (EC 3.2.2.3), encoded by WP_065536360.1.
- Gamma-glutamyl-gamma-butyraldehyde + H2O + NADP+ <-> Gamma-glutamyl-gamma aminobutyric acid + 2 H+ + NADPH in the cytosol. Gamma-glutamyl-gamma aminobutyric acid dehydrogenase (EC 1.2.1.-), encoded by WP_006830302.1.
- Gamma-glutamyl-gamma aminobutyric acid + H2O -> 4-Aminobutanoate + L-Glutamate in the cytosol. Gamma-glutamyl-gamma-aminobutyric acid hydrolase (EC 3.5.1.94), encoded by WP_006829480.1 or WP_065536532.1.
- ATP + L-Glutamate + Putrescine -> ADP + Gamma-glutamyl-putrescine + H+ + Phosphate in the cytosol. Gamma glutamyl putrescine synthase (EC 6.3.1.11), no gene assigned.
- Gamma-glutamyl-putrescine + H2O + O2 -> Gamma-glutamyl-gamma-butyraldehyde + Hydrogen peroxide + Ammonium in the cytosol. Gamma glutamyl putrescine oxidase, encoded by WP_006831677.1.

Genes: WP_065536460.1, WP_065536231.1, WP_065537386.1, WP_065537293.1, WP_065537385.1, WP_006829086.1, WP_006829152.1, WP_006830302.1, WP_065536878.1, WP_065536371.1, WP_006829474.1, WP_065537236.1, WP_006828449.1, WP_006829774.1, WP_065536255.1, WP_006829255.1, WP_006830495.1, WP_065536299.1, WP_065536387.1, WP_065536498.1, WP_065537130.1, WP_065536360.1, WP_006829539.1, WP_006828360.1, WP_006828982.1, WP_006830105.1, WP_065536999.1, WP_006830601.1, WP_065536887.1, WP_065537292.1, WP_006829541.1, WP_006831560.1, WP_065537273.1, WP_006829480.1, WP_065536532.1, WP_006831677.1, WP_065537387.1, WP_065536916.1, WP_006831341.1, WP_065536382.1, WP_065536692.1, WP_065536513.1, WP_065537272.1, WP_006830087.1, WP_006830300.1, WP_006830523.1, WP_065536667.1, WP_006828590.1, WP_006829752.1, WP_006831448.1, WP_006831452.1, WP_006831453.1, WP_065537102.1, WP_006829341.1, WP_006830029.1, WP_006828104.1, WP_006831099.1, WP_065537125.1, WP_065536304.1, WP_006828340.1, WP_065536486.1, WP_065536488.1, WP_006829825.1, WP_006829274.1, WP_065536588.1, WP_065536622.1, WP_065536707.1, WP_065537213.1

Subsystem: Alternate Carbon Metabolism